EMBL GEMs Solibacillus silvestris DSM 12223: Transport, Outer Membrane
Organism: Solibacillus silvestris DSM 12223
19 reactions and 1 gene.
The model file names no subsystems; reactions are grouped by the subsystem or pathway that their identifiers have in BiGG, VMH, KEGG or MetaCyc, so a group may be only a fragment of its pathway.

1. 3-methylbutanoic acid transport via diffusion (extracellular to periplasm)
   3-Methylbutanoic acid [extracellular space] <-> 3-Methylbutanoic acid [periplasm]
   Genes: WP_008405690.1

2. 4-hydroxybenzaldehyde transport via diffusion (extracellular to periplasm)
   4-Hydroxybenzaldehyde [extracellular space] <-> 4-Hydroxybenzaldehyde [periplasm]
   Genes: WP_008405690.1

3. 4-Hydroxybenzoate transport (extracellular)
   4-Hydroxybenzoate [extracellular space] <-> 4-Hydroxybenzoate [periplasm]
   Genes: WP_008405690.1

4. Benzyl alcohol transport via diffusion (extraorganism to periplasm)
   Benzyl alcohol [periplasm] <-> Benzyl alcohol [extracellular space]
   Genes: WP_008405690.1

5. Benzoate transport via diffusion (extracellular to periplasm)
   Benzoate [extracellular space] <-> Benzoate [periplasm]
   Genes: WP_008405690.1

6. Catechol transport via diffusion  extracellular to periplasm
   Catechol [extracellular space] <-> Catechol [periplasm]

7. Fe-enterobactin transport via ton system (extracellular)
   Fe-enterobactin [extracellular space] + H+ [periplasm] -> H+ [cytosol] + Fe-enterobactin [periplasm]

8. Guanine transport via diffusion (extracellular to periplasm)
   Guanine [extracellular space] <-> Guanine [periplasm]
   Genes: WP_008405690.1

9. Hexadecanoate transport via facilitated irreversible diffusion (extracellular to periplasm)
   Hexadecanoate (n-C16:0) [extracellular space] -> Hexadecanoate (n-C16:0) [periplasm]

10. Hexadecenoate transport via facilitated irreversible diffusion (extracellular to periplasm)
   Hexadecenoate (n-C16:1) [extracellular space] -> Hexadecenoate (n-C16:1) [periplasm]

11. 4-hydroxyphenylacetate transport via diffusion (extracellular to periplasm)
   4-Hydroxyphenylacetate [extracellular space] <-> 4-Hydroxyphenylacetate [periplasm]

12. L-cysteate transport via ABC system  (extracellular to periplasm)
   L-Cysteate [extracellular space] <-> L-Cysteate [periplasm]
   Genes: WP_008405690.1

13. Octadecanoate transport via facilitated irreversible diffusion (extracellular to periplasm)
   Octadecanoate (n-C18:0) [extracellular space] -> Octadecanoate (n-C18:0) [periplasm]

14. Octadecenoate (n-C18:1) transport via facilitated irreversible diffusion (extracellular to periplasm)
   Octadecenoate (n-C18:1) [extracellular space] -> Octadecenoate (n-C18:1) [periplasm]

15. Oxalate:Formate antiporter (extracellular to periplasm)
   Oxalate [extracellular space] <-> Oxalate [periplasm]
   Genes: WP_008405690.1

16. Protoheme transport irreversible out via diffusion (periplasm to extracellular)
   Protoheme [periplasm] -> Protoheme [extracellular space]

17. Salmochelin S4 Fe III transport via ton system extracellular
   H+ [periplasm] + Salmochelin-S4-Fe-III [extracellular space] -> H+ [cytosol] + Salmochelin-S4-Fe-III [periplasm]

18. Tetradecanoate transport via facilitated irreversible diffusion (extracellular to periplasm)
   Tetradecanoate (n-C14:0) [extracellular space] -> Tetradecanoate (n-C14:0) [periplasm]

19. Tetradecenoate transport via facilitated irreversible diffusion (extracellular to periplasm)
   Tetradecenoate (n-C14:1) [extracellular space] -> Tetradecenoate (n-C14:1) [periplasm]